Alloclostridium_intestinigallinarum_corn_gapFilled_adapted (ParkinsonLab/Chicken_microbiome): L-cysteine biosynthesis I
Organism: Candidatus Alloclostridium intestinigallinarum
6 reactions and 2 genes.

1. acetyl-CoA:L-serine O-acetyltransferase (rxn00423_c0), EC 2.3.1.30
   L-Serine + Acetyl-CoA -> CoA + O-Acetyl-L-serine  (cytosol)
   Genes: k141_702_1462_839

2. O3-acetyl-L-serine:hydrogen-sulfide 2-amino-2-carboxyethyltransferase (rxn00649_c0), EC 2.5.1.47
   O-Acetyl-L-serine + H2S -> L-Cysteine + Acetate  (cytosol)
   Genes: k141_789_3270_4187

3. O3-Acetyl-L-serine acetate-lyase (adding hydrogen sulfide) (rxn02246_c0), EC 2.5.1.47
   O-Acetyl-L-serine + H2S2O3 <-> H+ + Acetate + S-sulfocysteine  (cytosol)
   Genes: k141_789_3270_4187

4. cysteine synthase (Selenide) (rxn09886_c0), EC 2.5.1.47
   O-Acetyl-L-serine + Selenide <-> H+ + Acetate + L-Selenocysteine  (cytosol)
   Genes: k141_789_3270_4187

5. O3-Acetyl-L-serine acetate-lyase (adding hydrogen sulfide) (rxn02571_c0), EC 2.5.1.47
   O-Acetyl-L-serine + Selenide -> H+ + Acetate + Selenocysteine  (cytosol)
   Genes: k141_789_3270_4187

6. O3-acetyl-L-serine:thiosulfate 2-amino-2-carboxyethyltransferase (reducing, L-cysteine-forming) (rxn05733_c0), EC 2.5.1.47
   O-Acetyl-L-serine + H2S2O3 + trdrd -> H+ + L-Cysteine + Acetate + Sulfite + trdox  (cytosol)
   Genes: k141_789_3270_4187

Genes: k141_702_1462_839, k141_789_3270_4187